Lactococcus lactis 1064-C11: enzymatic reactions outside pathways, EC 5.2

Source: Lactococcus_lactis_1064_C11_PGDB

Reactions:
- a [protein]-L-proline (ω = 180) <=> a [protein]-L-proline (ω = 0) (EC 5.2.1.8; PEPTIDYLPROLYL-ISOMERASE-RXN)
   enzyme: Putative bifunctional phosphatase/peptidyl-prolyl cis-trans isomerase, encoded by PPHIGDPK_00357, PPHIGDPK_00356
   enzyme: Foldase protein PrsA, encoded by prsA_1 (PPHIGDPK_00368), prsA_2 (PPHIGDPK_02139)
   enzyme: Trigger factor, encoded by tig (PPHIGDPK_00835)
   enzyme: Putative peptidyl-prolyl cis-trans isomerase, encoded by PPHIGDPK_00971
